EMBL GEMs Wenyingzhuangia marina DSM 100572: Exchange and demand reactions
Organism: Wenyingzhuangia marina DSM 100572
120 reactions.

Boundary reactions, extracellular space, both ways: D-Glucose; H2O; H+; L-Leucine; 3 Hydroxyphenylacetic acid; 3-Oxoadipate; L-Alanine; Chloride; L-Arabinose; Acetaldehyde; Acetate; Choline; Phosphate; Ammonium; L-Asparagine; Allantoin; Cys-Gly; N-Acetyl-D-glucosamine(anhydrous)N-Acetylmuramic acid; D Arabinose; Fe3+; Ornithine; L-Aspartate; Arsenite; Arsenate; Potassium; L-Proline; Cellobiose; Methanol; Butyrate (n-C4:0); Calcium; Choline sulfate; Citrate; L-Citrulline; Magnesium; Mn2+; Co2+; Zinc; Succinate; CO2; Cytosine; Cu2+; O2; L-Glutamate; Diacetyl; Decanoate (n-C10:0); Deoxyguanosine; Phosphoethanolamine KDO(2)-lipid (A); D-Galacturonate; Ethanolamine; Ethanol; H2; Fe2+; L-Fucose; D-Glucose 1-phosphate; Sn-Glycero-3-phosphocholine; Sn-Glycero-3-phospho-1-inositol; Glycerophosphoserine; Alpha-D-Galactose 1-phosphate; D-Galactose; D-Galactarate; Galactomannan(n=4 repeat units mannose, alpha-1,4 man); Galactomannan (n=600 repeat units mannose, alpha-1,4 man); Galactomannan(n=6 repeat units mannose, alpha-1,4 man); Reduced glutathione; D-Gluconate; D-Glucuronate; Beta-1,3/1,4-glucan (Barley, n=6, Glc beta1->3,4 Glc); Beta-1,3/1,4-glucan (Barley, n=4, Glc beta1->3,4 Glc); D-Glutamate; D-Glyceraldehyde; Glycolate; Glycerol; Oxidized glutathione; Hydrogen peroxide; Guanine; Hydrogen sulfide; Protoheme; 4-Hydroxyphenylacetate; Hypoxanthine; Hexanoate (n-C6:0); Isobutyrate; L-Isoleucine; Myo-Inositol; KDO(2)-lipid IV(A); Alpha L Arabinan; Lactose; L-alanine-L-glutamate; Laminaribiose; Laminarin (n=30 repeat units, beta -1,3 glc); L-Lyxose; Maltoheptaose; Melibiose; Undecaprenyl diphosphate; Nitrite; Nitrate; Octanoate (n-C8:0); Phenylacetic acid; L-Prolinylglycine; Putrescine; Pyruvate; Sulfate; L-Valine; Spermidine; L-Rhamnose; D-Sorbitol; Sulfur; Toluene; Trehalose; Undecaprenyl phosphate; Xanthosine; Xylan (12 backbone units, 3 glcur side chain); Xylan (4 backbone units, 1 glcur side chain); Xylan (8 backbone units, 2 glcur side chain); Xylotriose; D-Xylose; Xylobiose.
Boundary reactions, cytosol, leaves the system: P-Cresol; 5'-deoxyribose; Lipoate (protein bound); Siroheme.